A KEGG organism pathway
Organism: Sphingomonas koreensis (Prokaryotes > Bacteria > Alphaproteobacteria > Sphingomonas)
The steps and any description are KEGG's general ones. This genome's genes are matched to them by orthology.

Reactions:
- Delta7-Avenasterol => 5-Dehydroavenasterol. Delta7-Avenasterol + 2 Ferrocytochrome b5 + Oxygen + 2 H+ <=> 5-Dehydroavenasterol + 2 Ferricytochrome b5 + 2 H2O (R07486, EC 1.14.19.20). Catalysed by Delta7-sterol 5-desaturase: BRX40_04555.
- Episterol => 5-Dehydroepisterol. Episterol + 2 Ferrocytochrome b5 + Oxygen + 2 H+ <=> 5-Dehydroepisterol + 2 Ferricytochrome b5 + 2 H2O (R07491, EC 1.14.19.20). Catalysed by Delta7-sterol 5-desaturase: BRX40_04555.
- Lathosterol => 7-Dehydrocholesterol. Lathosterol + 2 Ferrocytochrome b5 + Oxygen + 2 H+ <=> 7-Dehydrocholesterol + 2 Ferricytochrome b5 + 2 H2O (R07215, EC 1.14.19.20). Catalysed by Delta7-sterol 5-desaturase: BRX40_04555.
- Episterol => 5,7,24(28)-Ergostatrienol. Episterol + 2 Ferrocytochrome b5 + Oxygen + 2 H+ <=> 5,7,24(28)-Ergostatrienol + 2 Ferricytochrome b5 + 2 H2O (R07505). Catalysed by Delta7-sterol 5-desaturase: BRX40_04555.

This pathway is Steroid biosynthesis - Sphingomonas koreensis.
KEGG pathway skr00100
Class: Metabolism > Lipid metabolism
